# Protein processing in endoplasmic reticulum - Brevibacillus ruminantium
KEGG pathway brum04141
Organism: Brevibacillus ruminantium (Prokaryotes > Bacteria > Bacilli > Brevibacillus)
The steps and any description are KEGG's general ones. This genome's genes are matched to them by orthology.
Class: Genetic Information Processing > Folding, sorting and degradation

The endoplasmic reticulum (ER) is a subcellular organelle where proteins are folded with the help of lumenal chaperones. Newly synthesized peptides enter the ER via the sec61 pore and are glycosylated. Correctly folded proteins are packaged into transport vesicles that shuttle them to the Golgi complex. Misfolded proteins are retained within the ER lumen in complex with molecular chaperones. Proteins that are terminally misfolded bind to BiP and are directed toward degradation through the proteasome in a process called ER-associated degradation (ERAD). Accumulation of misfolded proteins in the ER causes ER stress and activates a signaling pathway called the unfolded protein response (UPR). In certain severe situations, however, the protective mechanisms activated by the UPR are not sufficient to restore normal ER function and cells die by apoptosis.

Genes:
htpG (NDK47_19655): molecular chaperone HtpG [K04079]
NDK47_02025: Hsp20 family protein [K13993]
NDK47_02265: Hsp20/alpha crystallin family protein [K13993]
